2763061.3 (emmamglass/ProbioticsAndWomensHealth): Glutathione metabolism
Organism: Roseburia lenta
6 reactions and 3 genes.
The model file names no subsystems; reactions are grouped by the subsystem or pathway that their identifiers have in BiGG, VMH, KEGG or MetaCyc, so a group may be only a fragment of its pathway.
Identifiers like hpaz:K756_11830 are KEGG genes, often of other species, which seem to stand in for this genome's matching genes.

1. (5-Glutamyl)-peptide:amino-acid 5-glutamyltransferase (rxn11997_c), EC 2.3.2.2
   R-S-Glutathione + H2O <=> R-S-Cysteinylglycine + L-Glutamate  (cytosol)
   Genes: hpaz:K756_11830

2. Glutathione Gamma-Glutamylaminopeptidase (rxn33431_c), EC 2.3.2.2, 3.4.19.13
   H2O + GSH <=> L-Glutamate + Cys-Gly  (cytosol)
   Genes: hpaz:K756_11830

3. Glutathione:L-Amino-Acid 5-Glutamyltransferase (rxn05952_c), EC 2.3.2.2
   L-Amino acid + GSH <=> (5-L-Glutamyl)-L-amino acid + Cys-Gly  (cytosol)
   Genes: hpaz:K756_11830

4. L-cysteinylglycine dipeptidase (rxn32991_c), EC 3.4.11.1, 3.4.11.2, 3.4.11.23
   H2O + Cys-Gly <=> Glycine + L-Cysteine  (cytosol)
   Genes: pah:Poras_1690

5. Cytosol Aminopeptidase (rxn31689_c), EC 3.4.11.1, 3.4.11.2, 3.4.11.23
   H2O + R-S-Cysteinylglycine <=> R-S-Alanine + Glycine  (cytosol)
   Genes: pah:Poras_1690

6. Isocitrate Dehydrogenase (Nadp+) (rxn33806_c), EC 1.1.1.42
   NADP + Isocitrate => NADPH + CO2 + 2-Oxoglutarate  (cytosol)
   Genes: rho:RHOM_07865

Genes: hpaz:K756_11830, pah:Poras_1690, rho:RHOM_07865